# Bostr.10273s0418 targets

Organism: Boechera stricta
Source: PlantRegMap
Method: promoter scan with the factor's binding motif, no further support

Genes with the motif in their promoter (171):
Bostr.18473s0363, Bostr.25542s0133, Bostr.7867s0379, Bostr.13158s0248, Bostr.18351s0306, Bostr.29827s0081, Bostr.3148s0122, Bostr.4824s0038, Bostr.0697s0128, Bostr.26959s0201, Bostr.23794s0405, Bostr.26675s0279, Bostr.20903s0152, Bostr.2199s0031, Bostr.7867s1275, Bostr.2902s0177, Bostr.2983s0112, Bostr.0597s0102, Bostr.2128s0090, Bostr.13083s0044, Bostr.13129s0298, Bostr.26959s0189, Bostr.19412s0003, Bostr.10273s0038, Bostr.15774s0282,
Bostr.0568s0264, Bostr.23794s0578, Bostr.13129s0502, Bostr.3640s0166, Bostr.15697s0121, Bostr.12659s0292, Bostr.25993s0407, Bostr.0556s0130, Bostr.19412s0002, Bostr.19424s0300, Bostr.26675s0245, Bostr.1460s0147, Bostr.16335s0017, Bostr.15697s0068, Bostr.7365s0054, Bostr.30275s0133, Bostr.10689s0066, Bostr.7128s0528, Bostr.26833s0349, Bostr.2902s0369, Bostr.7128s0365, Bostr.26527s0262, Bostr.19424s0771, Bostr.19424s0425, Bostr.4267s0001,
Bostr.12302s0060, Bostr.7128s0238, Bostr.25219s0375, Bostr.0556s0250, Bostr.20558s0001, Bostr.0568s0345, Bostr.27895s0123, Bostr.7867s0072, Bostr.2902s0268, Bostr.28625s0323, Bostr.0568s0500, Bostr.9638s0017, Bostr.7867s1525, Bostr.19424s1012, Bostr.26326s0063, Bostr.5643s0001, Bostr.24513s0068, Bostr.12659s0332, Bostr.13129s0019, Bostr.13158s0344, Bostr.3288s0150, Bostr.26326s0101, Bostr.20055s0085, Bostr.7867s0662, Bostr.26833s0195,
Bostr.6864s0107, Bostr.7867s1514, Bostr.6922s0001, Bostr.26675s0087, Bostr.5763s0004, Bostr.20903s0027, Bostr.7903s0094, Bostr.13671s0455, Bostr.10040s0090, Bostr.0597s0025, Bostr.22252s0175, Bostr.15774s0139, Bostr.28625s0170, Bostr.2902s0134, Bostr.22157s0096, Bostr.26326s0160, Bostr.26833s0054, Bostr.28625s0053, Bostr.25542s0096, Bostr.10273s0374, Bostr.23794s0477, Bostr.2385s0002, Bostr.20129s0468, Bostr.22252s0018, Bostr.2983s0066,
Bostr.26959s0148, Bostr.18351s0436, Bostr.18473s0080, Bostr.13671s0347, Bostr.12302s0138, Bostr.22252s0298, Bostr.10064s0067, Bostr.1460s0034, Bostr.6864s0106, Bostr.2902s0133, Bostr.20903s0199, Bostr.0597s0196, Bostr.25219s0480, Bostr.19427s0027, Bostr.0568s0404, Bostr.12302s0048, Bostr.26527s0443, Bostr.5022s0128, Bostr.19424s0233, Bostr.5763s0058, Bostr.8819s0009, Bostr.11793s0072, Bostr.12302s0111, Bostr.3288s0155, Bostr.8819s0178,
Bostr.3288s0052, Bostr.5325s0142, Bostr.13175s0020, Bostr.4824s0042, Bostr.28625s0015, Bostr.10199s0057, Bostr.3148s0234, Bostr.7867s0359, Bostr.3359s0083, Bostr.0556s0187, Bostr.2392s0006, Bostr.28243s0065, Bostr.3148s0245, Bostr.0124s0017, Bostr.22252s0176, Bostr.13129s0396, Bostr.19424s0772, Bostr.0568s0265, Bostr.25542s0058, Bostr.26675s0260, Bostr.7867s0171, Bostr.25494s0016, Bostr.6758s0083, Bostr.19424s0409, Bostr.25219s0551,
Bostr.2021s0127, Bostr.15697s0229, Bostr.14419s0030, Bostr.10199s0100, Bostr.19424s0360, Bostr.3148s0246, Bostr.13671s0089, Bostr.18351s0037, Bostr.10308s0001, Bostr.30057s0063, Bostr.19424s0288, Bostr.7867s1403, Bostr.5325s0143, Bostr.22252s0044, Bostr.10058s0026, Bostr.0568s0133, Bostr.20129s0487, Bostr.26675s0294, Bostr.7128s0363, Bostr.26833s0757, Bostr.30275s0049
